Glycolysis in Acetobacter pasteurianus NBRC 3278

Class: Carbohydrate degradation. Proteins placed by automatic annotation (unreviewed entries).

Sub-pathway: D-glyceraldehyde 3-phosphate and glycerone phosphate from D-glucose
Step 2 of 4: glucose-6-phosphate isomerase (EC 5.3.1.9). Genes: tal (NBRC3278_2140, A0A401X5M8)
  alpha-D-glucose 6-phosphate = beta-D-fructose 6-phosphate [RHEA:11816]

Sub-pathway: D-glyceraldehyde 3-phosphate from glycerone phosphate
Step 1 of 1: triose-phosphate isomerase (EC 5.3.1.1). Genes: tpiA (NBRC3278_1163, A0A401X2N4)
  D-glyceraldehyde 3-phosphate = dihydroxyacetone phosphate [RHEA:18585]

Sub-pathway: pyruvate from D-glyceraldehyde 3-phosphate
Step 2 of 5: phosphoglycerate kinase (EC 2.7.2.3). Genes: pgk (NBRC3278_0050, A0A401WZE2)
  (2R)-3-phosphoglycerate + ATP = (2R)-3-phospho-glyceroyl phosphate + ADP [RHEA:14801]
Step 3 of 5: phosphoglycerate mutase (2,3-diphosphoglycerate-dependent) (EC 5.4.2.11); phosphoglycerate mutase (2,3-diphosphoglycerate-independent) (EC 5.4.2.12). Genes: gpm (NBRC3278_0924, A0A401X1U8)
  (2R)-2-phosphoglycerate = (2R)-3-phosphoglycerate [RHEA:15901]
Step 4 of 5: phosphopyruvate hydratase (EC 4.2.1.11). Genes: eno (NBRC3278_1038, A0A401X2A9)
  (2R)-2-phosphoglycerate = phosphoenolpyruvate + H2O [RHEA:10164]
Step 5 of 5: pyruvate kinase (EC 2.7.1.40). Genes: pykA (NBRC3278_0572, A0A401X129)
  pyruvate + ATP = phosphoenolpyruvate + ADP + H(+) [RHEA:18157]
